DTDP-L-rhamnose biosynthesis in Paenibacillus lemnae

Class: Carbohydrate biosynthesis. Proteins placed by automatic annotation (unreviewed entries).

Member: dTDP-4-dehydrorhamnose 3,5-epimerase (EC 5.1.3.13). Genes: rfbC (HII30_13145, A0A848M6W0)
  dTDP-4-dehydro-6-deoxy-alpha-D-glucose = dTDP-4-dehydro-beta-L-rhamnose [RHEA:16969]
Other members. Genes: HII30_05495 (A0A848M562), rfbD (HII30_13155, A0A848M8Y6)
